RNF7
Organism: Homo sapiens
Evidence: text mining, prediction, high-throughput screens or automatic expansion of pathway diagrams; not curated as such by hand
Identifier: Q9UBF6
Protein name: RING-box protein 2

Text-mined or predicted regulation:
- Transcription factors without a cited paper, each regulates transcription of RNF7: CEBPA, ETS1, FOS, FOXA1, GATA2, GATA3, HNF4A, STAT1, TFAP2C [PAZAR, DoRothEA confidence D]; CTCF [ENCODE-proximal, PAZAR, DoRothEA confidence D]; JUND [ENCODE-proximal]; TERF2 [ReMap, DoRothEA confidence D]